MapMan bin: Cellular respiration > oxidative phosphorylation > NADH dehydrogenase complex > non-core modules > component NDUFC1
Species: Tarenaya hassleriana
Database: MapMan bin assignment (PLAZA 5.0)
Identifier: 2.4.1.4.6
Parent bin: Cellular respiration > oxidative phosphorylation > NADH dehydrogenase complex > non-core modules

Genes assigned to this bin (2):
- THA.LOC104801449
- THA.LOC104817018
